Organism: Daucus carota
Source: MapMan bin assignment (PLAZA 5.0)

Genes assigned to this bin (5):
DCAR_014993, DCAR_016471, DCAR_017688, DCAR_020824, DCAR_030045

MapMan bin: Protein homeostasis > ubiquitin-proteasome system > membrane-associated protein degradation > CDC48-NPL4-UFD1 chaperone complex > platform ATPase component CDC48
Identifier: 19.2.4.1.1
Parent bin: Protein homeostasis > ubiquitin-proteasome system > membrane-associated protein degradation > CDC48-NPL4-UFD1 chaperone complex
